A KEGG organism pathway
Organism: Bremerella sp. P1 (Prokaryotes > Bacteria > Planctomycetota > Bremerella)
Genes are placed on KEGG's reference pathway by orthology. The organism may not use every step.

Reactions
- L-Aspartate => 4-Phospho-L-aspartate. ATP + L-Aspartate <=> ADP + 4-Phospho-L-aspartate (R00480, EC 2.7.2.4). Catalysed by aspartate kinase: PSR63_23255.
- Sulfate => Adenylyl sulfate. ATP + Sulfate <=> Diphosphate + Adenylyl sulfate (R00529, EC 2.7.7.4). Catalysed by bifunctional enzyme CysN/CysC: cysN (PSR63_23365), PSR63_23835; sulfate adenylyltransferase subunit 2: cysD (PSR63_23360), cysD (PSR63_23830).
- Pyruvate + L-Aspartate 4-semialdehyde => (2S,4S)-4-Hydroxy-2,3,4,5-tetrahydrodipicolinate. L-Aspartate 4-semialdehyde + Pyruvate <=> (2S,4S)-4-Hydroxy-2,3,4,5-tetrahydrodipicolinate + H2O (R10147, EC 4.3.3.7). Catalysed by 4-hydroxy-tetrahydrodipicolinate synthase: PSR63_06090, PSR63_12900, PSR63_24755, PSR63_26180, dapA (PSR63_26475).
- (2S,4S)-4-Hydroxy-2,3,4,5-tetrahydrodipicolinate => 2,3,4,5-Tetrahydrodipicolinate. 2,3,4,5-Tetrahydrodipicolinate + NAD+ + H2O <=> (2S,4S)-4-Hydroxy-2,3,4,5-tetrahydrodipicolinate + NADH + H+ (R04198, EC 1.17.1.8). Catalysed by 4-hydroxy-tetrahydrodipicolinate reductase: dapB (PSR63_05665).
- (2S,4S)-4-Hydroxy-2,3,4,5-tetrahydrodipicolinate => 2,3,4,5-Tetrahydrodipicolinate. 2,3,4,5-Tetrahydrodipicolinate + NADP+ + H2O <=> (2S,4S)-4-Hydroxy-2,3,4,5-tetrahydrodipicolinate + NADPH + H+ (R04199, EC 1.17.1.8). Catalysed by 4-hydroxy-tetrahydrodipicolinate reductase: dapB.

Other genes on the map
- PSR63_02840: aspartate-semialdehyde dehydrogenase [K00133; EC 1.2.1.11]

Name of this pathway: Monobactam biosynthesis - Bremerella sp. P1
KEGG pathway brem00261
Class: Metabolism > Biosynthesis of other secondary metabolites

Monobactams are beta-lactam antibiotics containing a monocyclic beta-lactam nucleus, which is structurally different from penicillin and cephalosporin core structures with another fused ring. This diagram shows biosynthesis of nocardicin A, a naturally occurring monobactam, via the pentapeptide formed by condensation of L-4-hydroxyphenylglycine (L-pHPG), L-arginine and L-serine. Other naturally occurring monobactams are also shown but the biosynthetic pathway is not yet fully characterized. Sulfazecin and other 3-aminomonobactamic acid derivatives are derived from serine or threonine, and tabtoxinine-beta-lactam is a phytotoxin. Aztreonam, a synthetic monobactam originally isolated as SQ 26,180 from Chromobacterium violaceum, is the first clinically used monobactam.
